Organism: Rhodanobacter glycinis. Proteins placed by automatic annotation (unreviewed entries).

Sub-pathway: XMP from IMP
Step 1 of 1: IMP dehydrogenase (EC 1.1.1.205). Genes: guaB (SAMN05192579_101395, A0A1I3YA68), guaB (EAH88_18515, A0A502FNL9)
  IMP + NAD(+) + H2O = XMP + NADH + H(+) [RHEA:11708]

Pathway: XMP biosynthesis via de novo pathway (purine metabolism) in Rhodanobacter glycinis.
